Metabolism of lipids

Organism: Bos taurus
Source: Reactome R-BTA-556833; GO: lipid metabolic process (GO:0006629)

Inferred computationally, by protein orthology, from the curated human pathway; names of forms and residue numbers follow that pathway's proteins.

Part of: Metabolism
Sub-pathways:
- Biosynthesis of specialized proresolving mediators (SPMs)
- Lipid particle organization
- Fatty acid metabolism
- Ketone body metabolism
- Wax and plasmalogen biosynthesis
- Sphingolipid metabolism
- Metabolism of steroids
- Regulation of lipid metabolism by PPARalpha
- Triglyceride metabolism
- Phospholipid metabolism

Participating genes (sub-pathways included) (615): 20ALPHA-HSD, A0A3Q1LGQ6, A0A3Q1LJ33, A0A3Q1LJT8, A0A3Q1LMW0, A0A3Q1LP79, A0A3Q1LRU3, A0A3Q1LS03, A0A3Q1LSC4, A0A3Q1LYV2, A0A3Q1LZ59, A0A3Q1M0P0, A0A3Q1M3Q4, A0A3Q1M5Z6, A0A3Q1MAI6, A0A3Q1MD64, A0A3Q1MFE1, A0A3Q1MFE2, A0A3Q1MH73, A0A3Q1MI69, A0A3Q1MQY4, A0A3Q1MTU4, A0A3Q1MVZ7, A0A3Q1N293, A0A3Q1NAD5, A4GALT, AACS, ABCB11, ABCC1, ABCC3, ABCD1, ABCG2, ABHD3, ABHD4, ACAA1, ACAA2, ACACA, ACAD11, ACADL, ACADM, ACADS, ACADVL, ACAT1, ACAT2, ACBD4, ACBD5, ACBD6, ACBD7, ACER1, ACER2, ACER3, ACLY, ACOT12, ACOT13, ACOT2, ACOT8, ACOT9, ACOX1, ACOX2, ACOX3, ACOXL, ACP6, ACSF2, ACSF3, ACSL1, ACSL3, ACSL4, ACSL5, ACSL6, ACSS3, AGK, AGMO, AGPAT1, AGPAT2, AGPAT3, AGPAT4, AGPAT5, AGPS, AKR1B1, AKR1B10, AKR1C4, AKR1D1, ALB, ALDH3A2, ALDH3B1, ALOX12, ALOX12B, ALOX15, ALOX15B, ALOX5, ALOX5AP, ALOXE3, ARF1, ARF3, ARSA, ARSB, ARSG, ARSH, ARSI, ARSK, ARSL, ARV1, ASAH1, ASAH2, AWAT1, B3GALT4, B3GNT5, B4GALNT1, B4GALT5, B4GALT6, BDH1, BDH2, BMX, CARM1, CBR1, CBR4, CDIPT, CDS1, CDS2, CEPT1, CERK, CERS1, CERS2, CERS3, CERS4, CERS5, CERS6, CERT1, CGA, CHAT, CHD9, CHKA, CHKB, CHPT1, CIDEA, CIDEC, CPNE1, CPNE3, CPNE6, CPNE7, CPT1A, CPT1B, CPT2, CRAT, CREBBP, CRLS1, CROT, CSNK1G2, CSNK2A1, CSNK2A2, CSNK2B, CTSA, CUBN, CYB5B, CYP11A1, CYP11B1, CYP17A1, CYP19A1, CYP1A1, CYP1A2, CYP1B1, CYP21A2, CYP24A1, CYP27A1, CYP27B1, CYP2C85, CYP2C87, CYP2C88, CYP2D6, CYP2R1, CYP2U1, CYP39A1, CYP3A24, CYP3A28, CYP3A76, CYP46A1, CYP4A22, CYP4B1, CYP51A1, CYP7A1, DBI, DDHD1, DDHD2, DECR1, DEGS1, DEGS2, DGAT1, DGAT2L6, DHCR24, DHCR7, DHRS7B, DNAL1, DPEP1, DPEP2, E1B986, E1BDS7, E1BGU4, E1BKH3, E1BMF5, EBP, ECHS1, ECI1, ECI2, EHHADH, ELOVL2, ELOVL3, ELOVL5, ELOVL6, ELOVL7, ENPP6, ENPP7, EPHX2, ETNK1, ETNK2, ETNPPL, F1MCD3, F1ME58, F1MFJ6, F1MH02, F1MK69, F1ML45, F1MLE5, F1MLQ3, F1MU47, F1MXA8, F1MY26, F1MYN1, F1MYV0, F1N3I8, F1N5M4, F1N6N6, F6R352, FA2H, FAAH, FABP1, FABP12, FABP2, FABP3, FABP4, FABP5, FABP6, FABP7, FABP9, FADS1, FADS2, FAR1, FAR2, FASN, FDFT1, FDX1, FDX2, FDXR, FIG4, FITM1, FITM2, FUT1, FUT2, G3MZK4, G3X6I4, G3X7D6, G5E554, GALC, GBA1, GBA2, GBA3, GC, GDE1, GGPS1, GGT1, GGT5, GK, GK2, GLA, GLB1, GLB1L, GLB1L2, GLB1L3, GM2A, GNPAT, GPAM, GPAT2, GPAT3, GPAT4, GPD1, GPD1L, GPD2, GPX1, GPX4, HACD1, HACD2, HACD3, HACD4, HACL1, HADH, HADHA, HADHB, HAO2, HDAC3, HEXA, HEXB, HMGCL, HMGCLL1, HMGCR, HMGCS1, HMGCS2, HPGD, HPGDS, HSD11B1, HSD11B2, HSD17B1, HSD17B11, HSD17B12, HSD17B13, HSD17B14, HSD17B2, HSD17B3, HSD17B4, HSD17B7, HSD17B8, HSD3B1, HSD3B7, IDI1, INPP4A, INPP4B, INPP5E, INPP5F, INPP5J, INPP5K, INPPL1, KPNB1, LBR, LDLRAP1, LGMN, LHB, LOC100295883, LOC132342070, LOC132342089, LOC132342107, LOC327709, LOC506594, LOC507016, LOC511425, LOC512541, LOC516378, LOC516736, LOC521656, LOC538702, LOC618076, LOC782884, LOC787628, LPCAT1, LPCAT2, LPCAT3, LPCAT4, LPGAT1, LPIN1, LPIN2, LPIN3, LRP2, LSS, LTA4H, LTC4S, M0QW21, M6PR, MAPKAPK2, MBOAT1, MBOAT7, MBTPS1, MBTPS2, MCAT, MCEE, MECR, MED1, MFSD2A, MFSD2B, MGLL, MID1IP1, MIGA1, MIGA2, MLYCD, MMAA, MMUT, MOGAT1, MORC2, MSMO1, MTM1, MTMR1, MTMR12, MTMR2, MTMR6, MTMR7, MTMR8, MTMR9, MVD, MVK, NCOA1, NCOA2, NCOA6, NCOR1, NCOR2, NDUFAB1, NEU1, NEU2, NEU3, NEU4, NR1H4, NSDHL, OCRL, ORMDL1, ORMDL2, ORMDL3, OSBP, OSBPL10, OSBPL1A, OSBPL2, OSBPL3, OSBPL5, OSBPL7, OSBPL8, OSBPL9, OXCT1, PCCA, PCCB, PCTPC, PCYT1A, PCYT1B, PCYT2, PECR, PEMT, PGP, PHOSPHO1, PHYH, PI4K2A, PI4K2B, PI4KA, PI4KB, PIAS4, PIK3C2A, PIK3C2B, PIK3C2G, PIK3C3, PIK3CA, PIK3CB, PIK3CD, PIK3CG, PIK3R1, PIK3R2, PIK3R3, PIK3R4, PIK3R5, PIK3R6, PIKFYVE, PIP4K2A, PIP4K2B, PIP4K2C, PIP4P1, PIP5K1A, PIP5K1B, PIP5K1C, PITPNB, PITPNM1, PITPNM2, PLA2G12A, PLA2G15, PLA2G16, PLA2G1B, PLA2G2A, PLA2G2D1, PLA2G2E, PLA2G3, PLA2G4A, PLA2G4B, PLA2G4D, PLA2G4E, PLA2G4F, PLA2G5, PLA2G6, PLA2R1, PLAAT1, PLAAT5, PLBD1, PLD1, PLD2, PLD6, PLEKHA1, PLEKHA2, PLEKHA3, PLEKHA4, PLEKHA6, PLEKHA8, PLIN3, PLPP1, PLPP2, PLPP3, PLPP6, PNPLA2, PNPLA4, PNPLA6, PNPLA8, POMC, PON1, PON2, PON3, PPARA, PPARD, PPM1L, PPT1, PPT2, PRKAA2, PRKAG2, PRKD1, PRKD2, PRKD3, PSAP, PTDSS1, PTEN, PTGDS, PTGES, PTGES2, PTGES3, PTGIS, PTGS1, PTGS2, PTPN13, RAB14, RAB4A, RAB5A, RAN, RXRA, SACM1L, SAMD8, SBF1, SC5D, SCAP, SCD, SCD5, SCP2, SELENOI, SERPINA6, SGMS1, SGMS2, SGPL1, SGPP1, SGPP2, SIN3A, SIN3B, SLC10A1, SLC10A2, SLC22A5, SLC25A17, SLC25A20, SLC27A2, SLC27A5, SLC44A2, SLC44A3, SLC44A4, SLC45A2, SLC51A, SLC51B, SLCO1A2, SMARCD3, SMPD1, SMPD3, SMPD4, SPHK1, SPHK2, SPTLC1, SPTLC2, SPTSSA, SPTSSB, SQLE, SRD5A1, SRD5A2, SRD5A3, SREBF1, SREBF2, ST3GAL2, ST3GAL3, ST3GAL5, ST6GALNAC5, ST6GALNAC6, ST8SIA5, STAR, STARD10, STARD3, STARD3NL, STARD4, STARD5, STARD6, STARD7, STS, SUMF1, SUMF2, SUMO2, SYNJ2, TBL1X, TBXAS1, TECR, TECRL, TGS1, THEM4, THEM5, THRSP, TIPE1, TIPE2, TM7SF2, TMEM86B, TNFAIP8, UBE2I, UGCG, UGT8, VAC14, VAPA, VAPB, VDR